Organism: Kocuria coralli. Proteins placed by automatic annotation (unreviewed entries).

Member: aconitate hydratase (EC 4.2.1.3). Genes: acnA (FCK90_12205, A0A5J5KX55)
  citrate = D-threo-isocitrate [RHEA:10336]
Member: methylisocitrate lyase (EC 4.1.3.30). Genes: prpB (FCK90_14280, A0A5J5KU34)
  (2S,3R)-3-hydroxybutane-1,2,3-tricarboxylate = pyruvate + succinate [RHEA:16809]
Member: 3-isopropylmalate dehydratase (EC 4.2.1.33). Genes: leuC (FCK90_01410, A0A5J5L167)
  (2R,3S)-3-isopropylmalate = (2S)-2-isopropylmalate [RHEA:32287]

Pathway: propanoate degradation (organic acid metabolism) in Kocuria coralli.
